Tetrahydrofolate biosynthesis in Penicillium flavigenum

Class: Cofactor biosynthesis. Proteins placed by automatic annotation (unreviewed entries).

Sub-pathway: 7,8-dihydrofolate from 2-amino-4-hydroxy-6-hydroxymethyl-7,8-dihydropteridine diphosphate and 4-aminobenzoate
Step 1 of 2: dihydropteroate synthase (EC 2.5.1.15); 2-amino-4-hydroxy-6-hydroxymethyldihydropteridine diphosphokinase (EC 2.7.6.3); dihydroneopterin aldolase (EC 4.1.2.25). Genes: PENFLA_c005G06609 (A0A1V6TQD4)
  (7,8-dihydropterin-6-yl)methyl diphosphate + 4-aminobenzoate = 7,8-dihydropteroate + diphosphate [RHEA:19949]
  6-hydroxymethyl-7,8-dihydropterin + ATP = (7,8-dihydropterin-6-yl)methyl diphosphate + AMP + H(+) [RHEA:11412]
  7,8-dihydroneopterin = 6-hydroxymethyl-7,8-dihydropterin + glycolaldehyde [RHEA:10540]

Not placed at a step:
Other members. Genes: PENFLA_c018G10119 (A0A1V6T1B9)
